Organism: Dietzia natronolimnaea. Proteins placed by automatic annotation (unreviewed entries).

Member: 3-hydroxyisobutyrate dehydrogenase (EC 1.1.1.31). Genes: mmsB (CEY15_05410, A0A2A2WSN8)
  3-hydroxy-2-methylpropanoate + NAD(+) = 2-methyl-3-oxopropanoate + NADH + H(+) [RHEA:17681]

Pathway: L-valine degradation (amino-acid degradation) in Dietzia natronolimnaea.
